[NiFe] hydrogenase maturation in Thermomonospora umbrina

Class: Protein modification. Proteins placed by automatic annotation (unreviewed entries).

Member. Genes: DFJ69_3256 (A0A3D9T1T5)
  C-terminal L-cysteinyl-[HypE protein] + carbamoyl phosphate + ATP + H2O = C-terminal S-carboxamide-L-cysteinyl-[HypE protein] + AMP + phosphate + diphosphate + H(+) [RHEA:55636]
